EMBL GEMs Parasaccharibacter apium G7 7 3c: Lipopolysaccharide Biosynthesis / Recycling
Organism: Parasaccharibacter apium G7 7 3c
46 reactions and 17 genes.
The model file names no subsystems; reactions are grouped by the subsystem or pathway that their identifiers have in BiGG, VMH, KEGG or MetaCyc, so a group may be only a fragment of its pathway.

1. 3-deoxy -D-manno-octulosonic -acid 8-phosphate synthase, EC 2.5.1.55
   D-Arabinose 5-phosphate + H2O + Phosphoenolpyruvate => 3-Deoxy-D-manno-octulosonate 8-phosphate + Phosphate  (cytosol)
   Genes: WP_081563093.1

2. 3-deoxy-manno-octulosonate-8-phosphatase, EC 3.1.3.45
   H2O + 3-Deoxy-D-manno-octulosonate 8-phosphate => 3-Deoxy-D-manno-2-octulosonate + Phosphate  (cytosol)

3. 3-deoxy-manno-octulosonate cytidylyltransferase, EC 2.7.7.38
   CTP + 3-Deoxy-D-manno-2-octulosonate => CMP-3-deoxy-D-manno-octulosonate + Diphosphate  (cytosol)
   Genes: WP_081563080.1

4. 3-deoxy-D-manno-octulosonic acid transferase, EC 2.4.99.12
   CMP-3-deoxy-D-manno-octulosonate + 2,3,2'3'-Tetrakis(beta-hydroxymyristoyl)-D-glucosaminyl-1,6-beta-D-glucosamine 1,4'-bisphosphate => CMP + H+ + KDO-lipid IV(A)  (cytosol)
   Genes: WP_081563194.1

5. 3-deoxy-D-manno-octulosonic acid transferase, EC 2.4.99.13
   CMP-3-deoxy-D-manno-octulosonate + KDO-lipid IV(A) => CMP + H+ + KDO(2)-lipid IV(A)  (cytosol)
   Genes: WP_081563194.1

6. Endotoxin Synthesis (lauroyl transferase), EC 2.3.1.241
   Dodecanoyl-ACP (n-C12:0ACP) + KDO(2)-lipid IV(A) => Acyl carrier protein + KDO(2)-lipid IV(A) with laurate  (cytosol)
   Genes: WP_081563195.1

7. UDP-N-acetylglucosamine acyltransferase, EC 2.3.1.129
   (R)-3-Hydroxytetradecanoyl-[acyl-carrier protein] + UDP-N-acetyl-D-glucosamine <=> Acyl carrier protein + UDP-3-O-(3-hydroxytetradecanoyl)-N-acetylglucosamine  (cytosol)
   Genes: WP_081563010.1 or (WP_043560073.1 and WP_081563010.1)

8. UDP-3-O-acetylglucosamine deacetylase, EC 3.5.1.108
   H2O + UDP-3-O-(3-hydroxytetradecanoyl)-N-acetylglucosamine => Acetate + UDP-3-O-(3-hydroxytetradecanoyl)-D-glucosamine  (cytosol)
   Genes: WP_081563255.1

9. UDP-3-O-(3-hydroxymyristoyl)glucosamine acyltransferase, EC 2.3.1.191
   (R)-3-Hydroxytetradecanoyl-[acyl-carrier protein] + UDP-3-O-(3-hydroxytetradecanoyl)-D-glucosamine => Acyl carrier protein + H+ + UDP-2,3-bis(3-hydroxytetradecanoyl)glucosamine  (cytosol)
   Genes: WP_081563009.1

10. Lipid A disaccaride synthase, EC 2.4.1.182
   2,3-Bis(3-hydroxytetradecanoyl)-beta-D-glucosaminyl 1-phosphate + UDP-2,3-bis(3-hydroxytetradecanoyl)glucosamine => H+ + Lipid A Disaccharide + UDP  (cytosol)
   Genes: WP_081563289.1

11. Tetraacyldisaccharide 4'kinase, EC 2.7.1.130
   ATP + Lipid A Disaccharide => ADP + H+ + 2,3,2'3'-Tetrakis(beta-hydroxymyristoyl)-D-glucosaminyl-1,6-beta-D-glucosamine 1,4'-bisphosphate  (cytosol)
   Genes: WP_043560016.1

12. UDP-sugar hydrolase, EC 3.6.1.54
   H2O + UDP-2,3-bis(3-hydroxytetradecanoyl)glucosamine => 2 H+ + 2,3-Bis(3-hydroxytetradecanoyl)-beta-D-glucosaminyl 1-phosphate + UMP  (cytosol)

13. Endotoxin Synthesis (myristoyl transferase), EC 2.3.1.243
   KDO(2)-lipid IV(A) with laurate + Myristoyl-ACP (n-C14:0ACP) => Acyl carrier protein + KDO(2)-lipid (A)  (cytosol)

14. Heptosyltransferase I (LPS core synthesis), EC 2.4
   ADP-L-glycero-D-manno-heptose + KDO(2)-lipid (A) => ADP + H+ + Heptosyl-kdo2-lipidA  (cytosol)

15. Heptosyltransferase II (LPS core synthesis), EC 2
   ADP-L-glycero-D-manno-heptose + Heptosyl-kdo2-lipidA => ADP + H+ + Heptosyl-heptosyl-kdo2-lipidA  (cytosol)
   Genes: WP_081562833.1

16. LPS heptose kinase I (LPS core synthesis)
   ATP + Heptosyl-heptosyl-kdo2-lipidA => ADP + H+ + Phospho-heptosyl-heptosyl-kdo2-lipidA  (cytosol)

17. Heptosyltransferase III (LPS core synthesis)
   ADP-L-glycero-D-manno-heptose + Phospho-heptosyl-heptosyl-kdo2-lipidA => ADP + H+ + Heptosyl-phospho-heptosyl-heptosyl-kdo2-lipidA  (cytosol)
   Genes: WP_081562380.1 or WP_081563483.1

18. LPS heptose kinase II (LPS core synthesis)
   ATP + Heptosyl-phospho-heptosyl-heptosyl-kdo2-lipidA => ADP + H+ + Phospho-heptosyl-phospho-heptosyl-heptosyl-kdo2-lipidA  (cytosol)

19. 3-deoxy-D-manno-octulosonic acid transferase III (LPS core biosynthesis)
   CMP-3-deoxy-D-manno-octulosonate + Phospho-heptosyl-phospho-heptosyl-heptosyl-kdo2-lipidA => CMP + H+ + Kdo-phospho-heptosyl-phospho-heptosyl-heptosyl-kdo2-lipidA  (cytosol)

20. Rhamnosyltransferase I (LPS core biosynthesis)
   DTDP-L-rhamnose + Kdo-phospho-heptosyl-phospho-heptosyl-heptosyl-kdo2-lipidA => DTDP + H+ + Inner core oligosaccharide lipid A (E coli)  (cytosol)

21. Glucosyltransferase I (LPS core synthesis)
   Inner core oligosaccharide lipid A (E coli) + UDPglucose => Glucosyl-inner core oligosaccharide lipid A + H+ + UDP  (cytosol)

22. Galactosyltransferase I (LPS core synthesis)
   Glucosyl-inner core oligosaccharide lipid A + UDPglucose => Galactosyl-glucosyl-inner core oligosaccharide lipid A + H+ + UDP  (cytosol)
   Genes: WP_081563468.1

23. Glucosyltransferase II (LPS core synthesis)
   Galactosyl-glucosyl-inner core oligosaccharide lipid A + UDPglucose => Glucosyl-galactosyl-glucosyl-inner core oligosaccharide lipid A + H+ + UDP  (cytosol)

24. Glucosyltransferase III (LPS core synthesis)
   Glucosyl-galactosyl-glucosyl-inner core oligosaccharide lipid A + UDPglucose => Glucosyl-glucosyl-galactosyl-glucosyl-inner core oligosaccharide lipid A + H+ + UDP  (cytosol)

25. Heptosyltransferase IV (LPS core synthesis), EC 2.4.1.56
   ADP-L-glycero-D-manno-heptose + Glucosyl-glucosyl-galactosyl-glucosyl-inner core oligosaccharide lipid A => ADP + Core oligosaccharide lipid A + H+  (cytosol)

26. Core oligosaccharide lipid A transport via ABC system (periplasm)
   ATP [cytosol] + Core oligosaccharide lipid A [cytosol] + H2O [cytosol] => ADP [cytosol] + H+ [cytosol] + Phosphate [cytosol] + Core oligosaccharide lipid A [periplasm]
   Genes: WP_081562866.1

27. Core oligosaccharide lipid A transport via vector (periplasm to extracellular)
   Core oligosaccharide lipid A [periplasm] => Core oligosaccharide lipid A [extracellular space]

28. O16 anitgen (x4) ligase (periplasm)
   Core oligosaccharide lipid A + (O16 antigen)x4 undecaprenyl diphosphate => H+ + (O16 antigen)x4 core oligosaccharide lipid A + Undecaprenyl diphosphate  (periplasm)

29. O16 antigen (x4) core oligosaccharide lipid A transport (periplasm to extracellular)
   (O16 antigen)x4 core oligosaccharide lipid A [periplasm] => (O16 antigen)x4 core oligosaccharide lipid A [extracellular space]

30. Lipid A transport via ABC system (periplasm)
   ATP [cytosol] + H2O [cytosol] + KDO(2)-lipid (A) [cytosol] => ADP [cytosol] + H+ [cytosol] + Phosphate [cytosol] + KDO(2)-lipid (A) [periplasm]
   Genes: WP_081562866.1

31. Phosphoethanolamine transferase (c-C16:1)
   KDO(2)-lipid (A) + Phosphatidylethanolamine (dihexadec-9enoyl, n-C16:1) => 1,2-Diacyl-sn-glycerol (dihexadec-9-enoyl, n-C16:1) + Phosphoethanolamine KDO(2)-lipid (A)  (periplasm)

32. Phosphoethanolamine lipid A transport via vector (periplasm to extracellular)
   Phosphoethanolamine KDO(2)-lipid (A) [periplasm] => Phosphoethanolamine KDO(2)-lipid (A) [extracellular space]

33. Rhamanosyl-N-acetylglucosamyl-undecaprenyl diphosphate O-acetyltransferase (LPS O16 antigen biosynthesis)
   Acetyl-CoA + Rhamanosyl-N-acetylglucosamyl-undecaprenyl diphosphate => O-acetyl-rhamanosyl-N-acetylglucosamyl-undecaprenyl diphosphate + CoA  (cytosol)

34. Glucosyltransferase I (LPS O16 antigen biosynthesis)
   O-acetyl-rhamanosyl-N-acetylglucosamyl-undecaprenyl diphosphate + UDPglucose => Glucosyl-O-acetyl-rhamanosyl-N-acetylglucosamyl-undecaprenyl diphosphate + H+ + UDP  (cytosol)

35. Galactofuranosyltransferase (LPS O16 antigen biosynthesis)
   Glucosyl-O-acetyl-rhamanosyl-N-acetylglucosamyl-undecaprenyl diphosphate + UDP-D-galacto-1,4-furanose => Galactofuranosyl-glucosyl-O-acetyl-rhamanosyl-N-acetylglucosamyl-undecaprenyl diphosphate + H+ + UDP  (cytosol)

36. Glucosyltransferase II (LPS O16 antigen biosynthesis)
   Galactofuranosyl-glucosyl-O-acetyl-rhamanosyl-N-acetylglucosamyl-undecaprenyl diphosphate + UDPglucose => H+ + O16 antigen undecaprenyl diphosphate + UDP  (cytosol)

37. O16 antigen (flippase, cytoplasm to periplasm)
   O16 antigen undecaprenyl diphosphate [cytosol] => O16 antigen undecaprenyl diphosphate [periplasm]

38. O16 antigen polymerase (periplasm)
   2 O16 antigen undecaprenyl diphosphate => H+ + (O16 antigen)x2 undecaprenyl diphosphate + Undecaprenyl diphosphate  (periplasm)

39. O16 antigen polymerase (periplasm)
   (O16 antigen)x2 undecaprenyl diphosphate + O16 antigen undecaprenyl diphosphate => H+ + (O16 antigen)x3 undecaprenyl diphosphate + Undecaprenyl diphosphate  (periplasm)

40. O16 antigen polymerase (periplasm)
   (O16 antigen)x3 undecaprenyl diphosphate + O16 antigen undecaprenyl diphosphate => H+ + (O16 antigen)x4 undecaprenyl diphosphate + Undecaprenyl diphosphate  (periplasm)

41. Sedoheptulose 7-phosphate isomerase, EC 5.3.1.28
   Sedoheptulose 7-phosphate => D-Glycero-D-manno-heptose 7-phosphate  (cytosol)

42. D-glycero-D-manno-heptose 7-phosphate kinase
   ATP + D-Glycero-D-manno-heptose 7-phosphate => ADP + D-Glycero-D-manno-heptose 1,7-bisphosphate + H+  (cytosol)
   Genes: WP_081563020.1

43. D-glycero-D-manno-heptose 1,7-bisphosphate phosphatase
   D-Glycero-D-manno-heptose 1,7-bisphosphate + H2O => D-Glycero-D-manno-heptose 1-phosphate + Phosphate  (cytosol)

44. D-glycero-D-manno-hepose 1-phosphate adenyltransferase, EC 2.7.7.70
   ATP + D-Glycero-D-manno-heptose 1-phosphate + H+ => ADP-D-glycero-D-manno-heptose + Diphosphate  (cytosol)
   Genes: WP_081563020.1

45. ADP-D-glycero-D-manno-heptose epimerase, EC 5.1.3.20
   ADP-D-glycero-D-manno-heptose => ADP-L-glycero-D-manno-heptose  (cytosol)
   Genes: WP_081563337.1

46. Undecaprenyl phosphate transport (cytoplasm to periplasm)
   Undecaprenyl phosphate [periplasm] => Undecaprenyl phosphate [cytosol]

Genes: WP_081563337.1, WP_081562866.1, WP_081563195.1, WP_081563468.1, WP_081563020.1, WP_081562833.1, WP_081562380.1, WP_081563483.1, WP_081563080.1, WP_081563093.1, WP_081563289.1, WP_081563194.1, WP_043560016.1, WP_081563009.1, WP_081563010.1, WP_043560073.1, WP_081563255.1